Complex: Predicted complex DNAAF4-GCSH-LIAS
Organism: Homo sapiens
Complex Portal accession: CPX-17128

Components:
LIAS (Lipoyl synthase, mitochondrial, UniProt O43766)
GCSH (Glycine cleavage system H protein, mitochondrial, UniProt P23434)
DNAAF4 (Dynein axonemal assembly factor 4, UniProt Q8WXU2)

hu.MAP: huMAP3_14686.1
Evidence: machine learning method evidence used in automatic assertion (ECO:0008004)